PpGpp biosynthesis in Streptomyces pacificus

Class: Purine metabolism. Proteins placed by automatic annotation (unreviewed entries).

Sub-pathway: ppGpp from GTP
Step 1 of 2: GTP diphosphokinase (EC 2.7.6.5). Genes: SCWH03_48470 (A0A6A0B1P5)
  GTP + ATP = guanosine 3'-diphosphate 5'-triphosphate + AMP [RHEA:22088]
